A KEGG organism pathway
Organism: Candidatus Electrothrix sp. GW3-4 (Prokaryotes > Bacteria > Thermodesulfobacteriota > Electrothrix)
Genes are placed on KEGG's reference pathway by orthology. The organism may not use every step.
Only part of this genome's gene assignments is listed here.

Reactions:
Glycine => L-Serine. 5,10-Methylenetetrahydrofolate + Glycine + H2O <=> Tetrahydrofolate + L-Serine (R00945, EC 2.1.2.1). Catalysed by glycine hydroxymethyltransferase: glyA (WGN25_17715).
2-Phospho-D-glycerate <=> Phosphoenolpyruvate. 2-Phospho-D-glycerate <=> Phosphoenolpyruvate + H2O (R00658, EC 4.2.1.11). Catalysed by enolase 1/2/3: eno (WGN25_11635).
Phosphoenolpyruvate => Oxaloacetate. Orthophosphate + Oxaloacetate <=> H2O + Phosphoenolpyruvate + CO2 (R00345, EC 4.1.1.31). Catalysed by phosphoenolpyruvate carboxylase: ppcA (WGN25_05180).
Oxaloacetate => (S)-Malate. (S)-Malate + NAD+ <=> Oxaloacetate + NADH + H+ (R00342, EC 1.1.1.37). Catalysed by malate dehydrogenase: mdh (WGN25_02990).
Coenzyme M 7-mercaptoheptanoylthreonine-phosphate heterodisulfide => Coenzyme B + Coenzyme M. Coenzyme B + Coenzyme M + 2 Oxidized ferredoxin <=> Coenzyme M 7-mercaptoheptanoylthreonine-phosphate heterodisulfide + 2 Reduced ferredoxin + 2 H+ (R11931, EC 1.8.7.3). Catalysed by heterodisulfide reductase subunit A2: WGN25_12475.
Coenzyme M 7-mercaptoheptanoylthreonine-phosphate heterodisulfide => Coenzyme B + Coenzyme M. Coenzyme B + Coenzyme M + 2 Coenzyme F420 + 2 Reduced ferredoxin + 2 H+ <=> Coenzyme M 7-mercaptoheptanoylthreonine-phosphate heterodisulfide + 2 Reduced coenzyme F420 + 2 Oxidized ferredoxin (R11928, EC 1.8.98.4). Catalysed by heterodisulfide reductase subunit A2: WGN25_12475.
Coenzyme M 7-mercaptoheptanoylthreonine-phosphate heterodisulfide => Coenzyme B + Coenzyme M. Coenzyme B + Coenzyme M + 2 Reduced ferredoxin + 2 H+ <=> Coenzyme M 7-mercaptoheptanoylthreonine-phosphate heterodisulfide + 2 Oxidized ferredoxin + 2 Hydrogen (R11943, EC 1.8.98.5). Catalysed by heterodisulfide reductase subunit A2: WGN25_12475; F420-non-reducing hydrogenase iron-sulfur subunit: WGN25_17960.
Coenzyme M 7-mercaptoheptanoylthreonine-phosphate heterodisulfide => Coenzyme B + Coenzyme M. Coenzyme B + Coenzyme M + 2 Reduced ferredoxin + 2 CO2 + 2 H+ <=> Coenzyme M 7-mercaptoheptanoylthreonine-phosphate heterodisulfide + 2 Oxidized ferredoxin + 2 Formate (R11944, EC 1.8.98.6). Catalysed by heterodisulfide reductase subunit A2: WGN25_12475; F420-non-reducing hydrogenase iron-sulfur subunit: WGN25_17960.
Acetate <=> Acetyl-CoA. ATP + Acetate + CoA <=> AMP + Diphosphate + Acetyl-CoA (R00235, EC 6.2.1.1). Catalysed by acetyl-CoA synthetase: acs (WGN25_03250).
Acetyl-CoA => 5-Methyl-5,6,7,8-tetrahydromethanopterin. Acetyl-CoA + 5,6,7,8-Tetrahydromethanopterin <=> CoA + 5-Methyl-5,6,7,8-tetrahydromethanopterin + CO (R09096). Catalysed by acetyl-CoA decarbonylase/synthase, CODH/ACS complex subunit gamma: acsC (WGN25_12490).
(2R)-3-Sulfolactate => 3-Sulfopyruvate. (2R)-3-Sulfolactate + NAD+ <=> 3-Sulfopyruvate + NADH + H+ (R07136, EC 1.1.1.37). Catalysed by malate dehydrogenase: mdh.
D-Fructose 1,6-bisphosphate => D-Fructose 6-phosphate. D-Fructose 1,6-bisphosphate + H2O <=> D-Fructose 6-phosphate + Orthophosphate (R00762, EC 3.1.3.11). Catalysed by fructose-1,6-bisphosphatase I: fbp (WGN25_03825).
3-Phosphonooxypyruvate => O-Phospho-L-serine. O-Phospho-L-serine + 2-Oxoglutarate <=> 3-Phosphonooxypyruvate + L-Glutamate (R04173, EC 2.6.1.52). Catalysed by phosphoserine aminotransferase: serC (WGN25_08115).
CO2 <=> CO. CO + H2O + 2 Oxidized ferredoxin <=> CO2 + 2 Reduced ferredoxin + 2 H+ (R07157, EC 1.2.7.4). Catalysed by anaerobic carbon-monoxide dehydrogenase iron sulfur subunit: WGN25_10185; anaerobic carbon-monoxide dehydrogenase catalytic subunit: cooS (WGN25_10175), cooS (WGN25_12505).
CO => Acetyl-CoA. Acetyl-CoA + Tetrahydrosarcinapterin <=> CoA + 5-Methyl-H4SPT + CO (R10219). Catalysed by acetyl-CoA decarbonylase/synthase, CODH/ACS complex subunit gamma: acsC.
L-Serine => 5,10-Methylenetetrahydromethanopterin. L-Serine + 5,6,7,8-Tetrahydromethanopterin <=> 5,10-Methylenetetrahydromethanopterin + Glycine + H2O (R09099, EC 2.1.2.1). Catalysed by glycine hydroxymethyltransferase: glyA.
2-Phospho-D-glycerate <=> 3-Phospho-D-glycerate (R01518, EC 5.4.2.12). Catalysed by 2,3-bisphosphoglycerate-independent phosphoglycerate mutase: gpmI (WGN25_15345); 2,3-bisphosphoglycerate-independent phosphoglycerate mutase: WGN25_15110, WGN25_20305.
Formate => CO2. Formate + NAD+ <=> H+ + CO2 + NADH (R00519, EC 1.17.1.9). Catalysed by formate dehydrogenase major subunit: fdhF (WGN25_07030).
Pyruvate => Phosphoenolpyruvate. ATP + Pyruvate + H2O <=> AMP + Phosphoenolpyruvate + Orthophosphate (R00199, EC 2.7.9.2). Catalysed by pyruvate, water dikinase: ppsA (WGN25_05365).

The pathway described above: Methane metabolism - Candidatus Electrothrix sp. GW3-4
KEGG pathway elgw00680
Class: Metabolism > Energy metabolism
